Target: Adgrl1
Organism: Mus musculus (translated from human by orthology)
Evidence: text mining, prediction, high-throughput screens or automatic expansion of pathway diagrams; not curated as such by hand
Identifier: Q80TR1
Protein name: Adhesion G protein-coupled receptor L1

Text-mined or predicted regulation:
Transcription factors without a cited paper, each regulates transcription of Adgrl1: Cebpa, Ctcf, Egr1, Ets1, Fos, Foxa1, Foxp1, Gata2, Gata3, Hnf4a, Mitf, Spi1, Stat1, Tfap2c, Znf263 [PAZAR, DoRothEA confidence D]; E2f1 [ARACNe-GTEx, PAZAR, DoRothEA confidence D]; Ep300 [ENCODE-distal]; Jund, Sp1 [ENCODE-proximal]